Clusters of the STRING functional association network
Organism: Acinetobacter towneri

Citrate cycle (TCA cycle): OFE44760.1 (NADP-dependent malic enzyme); OFE44036.1 (Fumarate hydratase); sucD (succinate--CoA ligase subunit alpha); sucC (succinate--CoA ligase subunit beta); OFE43915.1 (Succinate dehydrogenase iron-sulfur subunit); OFE43916.1 (Succinate dehydrogenase flavoprotein subunit); OFE43917.1 (Succinate dehydrogenase, hydrophobic membrane anchor protein); OFE43918.1 (Succinate dehydrogenase, cytochrome b556 subunit); OFE43919.1 (Citrate (Si)-synthase); OFE44357.1 (Succinate dehydrogenase, cytochrome b556 subunit); fumC (Fumarate hydratase, class II); mdh (Malate dehydrogenase)
Succinate dehydrogenase activity, and CoA-ligase: sucD (succinate--CoA ligase subunit alpha); sucC (succinate--CoA ligase subunit beta); OFE43915.1 (Succinate dehydrogenase iron-sulfur subunit); OFE43916.1 (Succinate dehydrogenase flavoprotein subunit); OFE43917.1 (Succinate dehydrogenase, hydrophobic membrane anchor protein); OFE43918.1 (Succinate dehydrogenase, cytochrome b556 subunit)
Structural constituent of ribosome: rpsF (30S ribosomal protein S6); rpsR (30S ribosomal protein S18); rpsB (30S ribosomal protein S2); rpsQ (30S ribosomal protein S17); rpsJ (30S ribosomal protein S10); rpsP (30S ribosomal protein S16); rpsI (30S ribosomal protein S9); rpsG (30S ribosomal protein S7); rpsL (30S ribosomal protein S12); rpsT (30S ribosomal protein S20); rpsO (30S ribosomal protein S15); rpsU (30S ribosomal protein S21)
Fumarate hydratase activity, and Malate metabolic process: OFE44760.1 (NADP-dependent malic enzyme); OFE44036.1 (Fumarate hydratase); OFE43919.1 (Citrate (Si)-synthase); fumC (Fumarate hydratase, class II); mdh (Malate dehydrogenase)
acetyl-CoA metabolic process, and Glyoxylate cycle: OFE44834.1 (Isocitrate lyase); ackA (Acetate kinase); OFE44034.1 (Phosphate acetyltransferase); OFE44216.1 (propionyl-CoA--succinate CoA transferase); acsA (acetate--CoA ligase); glcB (Malate synthase G)
Propionate metabolic process, and ICL/PEPM domain: BJN41_00010 (Transposase); OFE44274.1 (Fe/S-dependent 2-methylisocitrate dehydratase AcnD); OFE44507.1 (Isocitrate dehydrogenase (NADP(+))); OFE42963.1 (Putative methylaconitate Delta-isomerase PrpF); prpB (Methylisocitrate lyase); OFE42619.1 (2-methylcitrate synthase)
Lipid oxidation, and Organelle inner membrane: OFE44561.1 (3-hydroxyacyl-CoA dehydrogenase); OFE44584.1 (acetyl-CoA acetyltransferase); OFE44704.1 (acyl-CoA dehydrogenase); fadH (NADPH-dependent 2,4-dienoyl-CoA reductase); OFE44074.1 (acyl-CoA dehydrogenase); OFE44133.1 (acyl-CoA dehydrogenase); OFE44288.1 (acetyl-CoA acetyltransferase); OFE44294.1 (acetyl-CoA acetyltransferase); OFE44295.1 (3-hydroxyacyl-CoA dehydrogenase); OFE43650.1 (acetyl-CoA acetyltransferase); OFE43683.1 (Electron transfer flavoprotein subunit beta); OFE43684.1 (Electron transfer flavoprotein subunit alpha); OFE43721.1 (enoyl-CoA hydratase); OFE43392.1 (enoyl-CoA hydratase); OFE43469.1 (Electron transfer flavoprotein-ubiquinone oxidoreductase); OFE44523.1 (enoyl-CoA hydratase); OFE43279.1 (Hypothetical protein); OFE43281.1 (acetyl-CoA acetyltransferase); OFE43125.1 (acyl-CoA synthetase); OFE42733.1 (acyl-CoA dehydrogenase); OFE42726.1 (acyl-CoA dehydrogenase); fadA (3-ketoacyl-CoA thiolase); fadB (Multifunctional fatty acid oxidation complex subunit alpha)
Lipid oxidation, and Fatty acid synthase complex: OFE44584.1 (acetyl-CoA acetyltransferase); OFE44704.1 (acyl-CoA dehydrogenase); OFE44074.1 (acyl-CoA dehydrogenase); OFE44288.1 (acetyl-CoA acetyltransferase); OFE44294.1 (acetyl-CoA acetyltransferase); OFE44295.1 (3-hydroxyacyl-CoA dehydrogenase); OFE43650.1 (acetyl-CoA acetyltransferase); OFE43721.1 (enoyl-CoA hydratase); OFE43392.1 (enoyl-CoA hydratase); OFE44523.1 (enoyl-CoA hydratase); OFE43279.1 (Hypothetical protein); OFE43281.1 (acetyl-CoA acetyltransferase); OFE43125.1 (acyl-CoA synthetase); OFE42733.1 (acyl-CoA dehydrogenase); OFE42726.1 (acyl-CoA dehydrogenase); fadA (3-ketoacyl-CoA thiolase); fadB (Multifunctional fatty acid oxidation complex subunit alpha)
Lipid oxidation: OFE44584.1 (acetyl-CoA acetyltransferase); OFE44704.1 (acyl-CoA dehydrogenase); OFE44074.1 (acyl-CoA dehydrogenase); OFE44288.1 (acetyl-CoA acetyltransferase); OFE44294.1 (acetyl-CoA acetyltransferase); OFE44295.1 (3-hydroxyacyl-CoA dehydrogenase); OFE43721.1 (enoyl-CoA hydratase); OFE43392.1 (enoyl-CoA hydratase); OFE44523.1 (enoyl-CoA hydratase); OFE43281.1 (acetyl-CoA acetyltransferase); fadA (3-ketoacyl-CoA thiolase); fadB (Multifunctional fatty acid oxidation complex subunit alpha)
Thiolase, active site, and Acyl-CoA dehydrogenase, conserved site: OFE44704.1 (acyl-CoA dehydrogenase); OFE44288.1 (acetyl-CoA acetyltransferase); OFE44294.1 (acetyl-CoA acetyltransferase); OFE44295.1 (3-hydroxyacyl-CoA dehydrogenase); fadA (3-ketoacyl-CoA thiolase)
Electron transfer flavoprotein domain, and Organelle inner membrane: fadH (NADPH-dependent 2,4-dienoyl-CoA reductase); OFE44133.1 (acyl-CoA dehydrogenase); OFE43683.1 (Electron transfer flavoprotein subunit beta); OFE43684.1 (Electron transfer flavoprotein subunit alpha); OFE43469.1 (Electron transfer flavoprotein-ubiquinone oxidoreductase)
Iron-type alcohol dehydrogenase-like, and Zinc-binding dehydrogenase: OFE43949.1 (Alcohol dehydrogenase); OFE42396.1 (Alcohol dehydrogenase); OFE43276.1 (Alcohol dehydrogenase); OFE42880.1 (L-threonine dehydrogenase); OFE42883.1 (Catalyzes the oxidation of acetaldehyde, benzaldehyde, propionaldehyde)
Citrate cycle (TCA cycle), and Glutathione reductase, eukaryote/bacterial: OFE43913.1 (Dihydrolipoyl dehydrogenase); OFE43914.1 (Dihydrolipoamide succinyltransferase); OFE43984.1 (2-oxoglutarate dehydrogenase E1 component); OFE43539.1 (ABC transporter substrate-binding protein); OFE43540.1 (Alpha-ketoacid dehydrogenase subunit beta); OFE43541.1 (Diaminohydroxyphosphoribosylaminopyrimidine deaminase); OFE43542.1 (Dihydrolipoyl dehydrogenase); OFE43543.1 (Diacetyl reductase); OFE43544.1 (Butanediol dehydrogenase); OFE42453.1 (Pyruvate dehydrogenase (acetyl-transferring), homodimeric type); OFE42454.1 (Pyruvate dehydrogenase complex dihydrolipoyllysine-residue acetyltrans); OFE43291.1 (Glutathione-disulfide reductase); OFE44377.1 (Glutathione-disulfide reductase)
Mixed, incl. Dehydrogenase, E1 component, and S-succinyltransferase activity: OFE43913.1 (Dihydrolipoyl dehydrogenase); OFE43914.1 (Dihydrolipoamide succinyltransferase); OFE43984.1 (2-oxoglutarate dehydrogenase E1 component); OFE43539.1 (ABC transporter substrate-binding protein); OFE43540.1 (Alpha-ketoacid dehydrogenase subunit beta); OFE43541.1 (Diaminohydroxyphosphoribosylaminopyrimidine deaminase); OFE43542.1 (Dihydrolipoyl dehydrogenase)
Valine, leucine and isoleucine biosynthesis, and Lactate oxidation: OFE44572.1 (Phosphoenolpyruvate synthase); dld (D-lactate dehydrogenase); lldD (Alpha-hydroxy-acid oxidizing enzyme); OFE44817.1 (Transcriptional regulator LldR); OFE44818.1 (L-lactate permease); leuA (2-isopropylmalate synthase); ilvC (Ketol-acid reductoisomerase); OFE44496.1 (Acetolactate synthase small subunit); OFE44497.1 (Acetolactate synthase, large subunit, biosynthetic type); ilvD (Dihydroxy-acid dehydratase); ilvD-2 (Dihydroxy-acid dehydratase); maeA (Malic enzyme); leuC (3-isopropylmalate dehydratase large subunit); leuD (3-isopropylmalate dehydratase small subunit); OFE42776.1 (Hypothetical protein); leuB (3-isopropylmalate dehydrogenase); ilvE (Hypothetical protein)
Valine, leucine and isoleucine biosynthesis: leuA (2-isopropylmalate synthase); ilvC (Ketol-acid reductoisomerase); OFE44496.1 (Acetolactate synthase small subunit); OFE44497.1 (Acetolactate synthase, large subunit, biosynthetic type); ilvD (Dihydroxy-acid dehydratase); ilvD-2 (Dihydroxy-acid dehydratase); leuC (3-isopropylmalate dehydratase large subunit); leuD (3-isopropylmalate dehydratase small subunit); OFE42776.1 (Hypothetical protein); leuB (3-isopropylmalate dehydrogenase); ilvE (Hypothetical protein)
C5-Branched dibasic acid metabolism: ilvC (Ketol-acid reductoisomerase); OFE44496.1 (Acetolactate synthase small subunit); OFE44497.1 (Acetolactate synthase, large subunit, biosynthetic type); leuC (3-isopropylmalate dehydratase large subunit); leuD (3-isopropylmalate dehydratase small subunit); leuB (3-isopropylmalate dehydrogenase)
Mixed, incl. Lactate oxidation, and GntR, C-terminal: OFE44572.1 (Phosphoenolpyruvate synthase); dld (D-lactate dehydrogenase); lldD (Alpha-hydroxy-acid oxidizing enzyme); OFE44817.1 (Transcriptional regulator LldR); OFE44818.1 (L-lactate permease); maeA (Malic enzyme)
Mixed, incl. Pentose phosphate pathway, and Glycolysis: glmU (UDP-N-acetylglucosamine diphosphorylase/glucosamine-1-phosphate N-acet); glmS (Glutamine--fructose-6-phosphate aminotransferase); prs (Ribose-phosphate pyrophosphokinase); OFE43760.1 (Type I glyceraldehyde-3-phosphate dehydrogenase); OFE43567.1 (Phosphomannomutase); OFE43618.1 (Ribulose-phosphate 3-epimerase); glmM (Phosphoglucosamine mutase); tpiA (Triose-phosphate isomerase); OFE42347.1 (Erythrose-4-phosphate dehydrogenase); eno (Phosphopyruvate hydratase); OFE43265.1 (Fructose-1,6-bisphosphate aldolase); pgk (Phosphoglycerate kinase); OFE43284.1 (Transaldolase); pgi (Glucose-6-phosphate isomerase); BJN41_10950 (Transposase); OFE42887.1 (Transketolase); rpiA (Ribose 5-phosphate isomerase A); OFE42579.1 (Rieske); OFE42580.1 (Adenosine kinase); OFE42581.1 (GNAT family N-acetyltransferase); OFE42582.1 (Peptidase M16); OFE42583.1 (Phospholipase)
Pentose phosphate pathway, and Glyceraldehyde 3-phosphate dehydrogenase, active site: prs (Ribose-phosphate pyrophosphokinase); OFE43760.1 (Type I glyceraldehyde-3-phosphate dehydrogenase); OFE43567.1 (Phosphomannomutase); OFE43618.1 (Ribulose-phosphate 3-epimerase); tpiA (Triose-phosphate isomerase); OFE42347.1 (Erythrose-4-phosphate dehydrogenase); eno (Phosphopyruvate hydratase); OFE43265.1 (Fructose-1,6-bisphosphate aldolase); pgk (Phosphoglycerate kinase); OFE43284.1 (Transaldolase); pgi (Glucose-6-phosphate isomerase); OFE42887.1 (Transketolase); rpiA (Ribose 5-phosphate isomerase A)
Glyceraldehyde 3-phosphate dehydrogenase, active site, and Glycolysis: OFE43760.1 (Type I glyceraldehyde-3-phosphate dehydrogenase); tpiA (Triose-phosphate isomerase); OFE42347.1 (Erythrose-4-phosphate dehydrogenase); OFE43265.1 (Fructose-1,6-bisphosphate aldolase); pgk (Phosphoglycerate kinase)
Mixed, incl. Calcium, and Rieske [2Fe-2S] domain: OFE42579.1 (Rieske); OFE42580.1 (Adenosine kinase); OFE42581.1 (GNAT family N-acetyltransferase); OFE42582.1 (Peptidase M16); OFE42583.1 (Phospholipase)
Fatty acid biosynthesis, and Phosphopantetheine: OFE44618.1 (beta-ketoacyl-ACP synthase III); OFE43511.1 (acetyl-CoA carboxylase biotin carboxylase subunit); OFE43512.1 (acetyl-CoA carboxylase, biotin carboxyl carrier protein); OFE43586.1 (FabB, beta-Ketoacyl-ACP synthase I, KASI); fabZ (3-hydroxyacyl-[acyl-carrier-protein] dehydratase FabZ); OFE44411.1 ([acyl-carrier-protein] S-malonyltransferase); OFE44412.1 (3-oxoacyl-[acyl-carrier-protein] reductase); acpP (Acyl carrier protein); OFE44516.1 (ACP synthase); OFE43280.1 (3-oxoacyl-ACP reductase); accA (acetyl-CoA carboxylase carboxyltransferase subunit alpha); BJN41_10030 (Transposase); OFE43794.1 (1-acyl-sn-glycerol-3-phosphate acyltransferase); OFE43795.1 (Acyl carrier protein); acpP-2 (Acyl carrier protein); OFE43797.1 (Clp protease); OFE43798.1 (acyl-CoA synthetase); OFE43799.1 (Glycosyl transferase); OFE43800.1 (Acyltransferase); OFE43801.1 (Histidine ammonia-lyase); OFE43802.1 (4-hydroxybenzoyl-CoA thioesterase); OFE43803.1 (Hypothetical protein); OFE43804.1 (Acyl-sn-glycerol-3-phosphate acyltransferase); OFE43805.1 (FAD-dependent oxidoreductase); OFE43806.1 (DUF3261 domain-containing protein); OFE43807.1 (Beta-ketoacyl-[acyl-carrier-protein] synthase II); OFE43808.1 (3-hydroxylacyl-ACP dehydratase); OFE43809.1 (3-oxoacyl-ACP reductase); OFE43810.1 (beta-ketoacyl-ACP synthase II); OFE43811.1 (Hypothetical protein); OFE43812.1 (Excinuclease); accD (acetyl-CoA carboxylase subunit beta); OFE42712.1 (Enoyl-[acyl-carrier-protein] reductase)
Mixed, incl. Fatty acid biosynthetic process, and Carotenoid biosynthesis: BJN41_10030 (Transposase); OFE43794.1 (1-acyl-sn-glycerol-3-phosphate acyltransferase); OFE43795.1 (Acyl carrier protein); acpP-2 (Acyl carrier protein); OFE43797.1 (Clp protease); OFE43798.1 (acyl-CoA synthetase); OFE43799.1 (Glycosyl transferase); OFE43800.1 (Acyltransferase); OFE43802.1 (4-hydroxybenzoyl-CoA thioesterase); OFE43803.1 (Hypothetical protein); OFE43804.1 (Acyl-sn-glycerol-3-phosphate acyltransferase); OFE43805.1 (FAD-dependent oxidoreductase); OFE43807.1 (Beta-ketoacyl-[acyl-carrier-protein] synthase II); OFE43808.1 (3-hydroxylacyl-ACP dehydratase); OFE43812.1 (Excinuclease)
Mixed, incl. Glycosyl transferase family 2, and Thioesterase-like superfamily: OFE43799.1 (Glycosyl transferase); OFE43800.1 (Acyltransferase); OFE43802.1 (4-hydroxybenzoyl-CoA thioesterase); OFE43803.1 (Hypothetical protein); OFE43804.1 (Acyl-sn-glycerol-3-phosphate acyltransferase)
Phosphopantetheine, and Beta-ketoacyl synthase, N-terminal: BJN41_10030 (Transposase); OFE43795.1 (Acyl carrier protein); acpP-2 (Acyl carrier protein); OFE43798.1 (acyl-CoA synthetase); OFE43807.1 (Beta-ketoacyl-[acyl-carrier-protein] synthase II)
Fatty acid biosynthesis: OFE44618.1 (beta-ketoacyl-ACP synthase III); OFE43511.1 (acetyl-CoA carboxylase biotin carboxylase subunit); OFE43512.1 (acetyl-CoA carboxylase, biotin carboxyl carrier protein); OFE43586.1 (FabB, beta-Ketoacyl-ACP synthase I, KASI); fabZ (3-hydroxyacyl-[acyl-carrier-protein] dehydratase FabZ); OFE44411.1 ([acyl-carrier-protein] S-malonyltransferase); OFE44412.1 (3-oxoacyl-[acyl-carrier-protein] reductase); acpP (Acyl carrier protein); OFE43280.1 (3-oxoacyl-ACP reductase); accA (acetyl-CoA carboxylase carboxyltransferase subunit alpha); OFE43809.1 (3-oxoacyl-ACP reductase); OFE43810.1 (beta-ketoacyl-ACP synthase II); accD (acetyl-CoA carboxylase subunit beta); OFE42712.1 (Enoyl-[acyl-carrier-protein] reductase)
Fatty acid synthase activity: OFE43586.1 (FabB, beta-Ketoacyl-ACP synthase I, KASI); OFE44411.1 ([acyl-carrier-protein] S-malonyltransferase); OFE44412.1 (3-oxoacyl-[acyl-carrier-protein] reductase); OFE43809.1 (3-oxoacyl-ACP reductase); OFE43810.1 (beta-ketoacyl-ACP synthase II); OFE42712.1 (Enoyl-[acyl-carrier-protein] reductase)
Large ribosomal subunit, and Structural constituent of ribosome: rplQ (50S ribosomal protein L17); rplN (50S ribosomal protein L14); rplS (50S ribosomal protein L19); rpmA (50S ribosomal protein L27); rplU (50S ribosomal protein L21); rpmF (50S ribosomal protein L32); rpmI (50S ribosomal protein L35); rplT (50S ribosomal protein L20); rplL (50S ribosomal protein L7/L12); rplA (50S ribosomal protein L1); rplK (50S ribosomal protein L11)
CoA carboxylase activity: OFE44618.1 (beta-ketoacyl-ACP synthase III); OFE43511.1 (acetyl-CoA carboxylase biotin carboxylase subunit); OFE43512.1 (acetyl-CoA carboxylase, biotin carboxyl carrier protein); accA (acetyl-CoA carboxylase carboxyltransferase subunit alpha); accD (acetyl-CoA carboxylase subunit beta)
Oxidative phosphorylation, and Alpha/beta hydrolase fold: OFE44574.1 (Ubiquinol oxidase subunit II); OFE44575.1 (Cytochrome o ubiquinol oxidase subunit I); OFE44576.1 (Cytochrome o ubiquinol oxidase subunit III); OFE44577.1 (Cytochrome o ubiquinol oxidase subunit IV); cyoE (Protoheme IX farnesyltransferase); OFE44691.1 (Peptidase M16); OFE44692.1 (Phenazine biosynthesis protein PhzF); OFE44727.1 ((4Fe-4S)-binding protein); OFE44785.1 (Alpha/beta hydrolase); OFE44786.1 (BON domain-containing protein); rsmI (16S rRNA (cytidine(1402)-2'-O)-methyltransferase); OFE44873.1 (ATP-binding protein); ftsH (Cell division protein FtsH); OFE43922.1 (Ferredoxin); OFE43303.1 (Peptidase M16); OFE43304.1 (Peptidase M16); OFE43343.1 (Nucleoside-diphosphate sugar epimerase); OFE43437.1 (Na+/H+ antiporter subunit G); OFE43438.1 (K+/H+ antiporter subunit F); OFE43439.1 (Pesticidal protein Cry1Ba); OFE43440.1 (Monovalent cation/H+ antiporter subunit D); OFE43441.1 (Na+/H+ antiporter subunit C); OFE43442.1 (Monovalent cation/H+ antiporter subunit A); OFE44420.1 (Hypothetical protein); rnhB (Ribonuclease HII); OFE42352.1 (Hypothetical protein); OFE42947.1 (Cold-shock protein); upp (Uracil phosphoribosyltransferase); nuoN (NADH-quinone oxidoreductase subunit N); OFE42950.1 (NADH-quinone oxidoreductase subunit M); OFE42951.1 (NADH-quinone oxidoreductase subunit L); nuoK (NADH-quinone oxidoreductase subunit K); OFE42953.1 (NADH dehydrogenase); nuoI (NADH-quinone oxidoreductase subunit I); nuoH (NADH-quinone oxidoreductase subunit H); OFE42956.1 (NADH-quinone oxidoreductase subunit G); OFE42957.1 (NADH oxidoreductase (quinone) subunit F); OFE42958.1 (NADH-quinone oxidoreductase subunit E); nuoC (NADH-quinone oxidoreductase subunit C/D); nuoB (NADH dehydrogenase); nuoA (NADH-quinone oxidoreductase subunit A); OFE42881.1 (Alpha/beta hydrolase); BJN41_12970 (Transposase)
Oxidative phosphorylation, and Sodium:proton antiporter activity: OFE44574.1 (Ubiquinol oxidase subunit II); OFE44575.1 (Cytochrome o ubiquinol oxidase subunit I); OFE44576.1 (Cytochrome o ubiquinol oxidase subunit III); OFE44577.1 (Cytochrome o ubiquinol oxidase subunit IV); cyoE (Protoheme IX farnesyltransferase); OFE44691.1 (Peptidase M16); OFE44692.1 (Phenazine biosynthesis protein PhzF); OFE44727.1 ((4Fe-4S)-binding protein); OFE44873.1 (ATP-binding protein); ftsH (Cell division protein FtsH); OFE43922.1 (Ferredoxin); OFE43303.1 (Peptidase M16); OFE43304.1 (Peptidase M16); OFE43343.1 (Nucleoside-diphosphate sugar epimerase); OFE43437.1 (Na+/H+ antiporter subunit G); OFE43438.1 (K+/H+ antiporter subunit F); OFE43439.1 (Pesticidal protein Cry1Ba); OFE43440.1 (Monovalent cation/H+ antiporter subunit D); OFE43441.1 (Na+/H+ antiporter subunit C); OFE43442.1 (Monovalent cation/H+ antiporter subunit A); OFE44420.1 (Hypothetical protein); OFE42947.1 (Cold-shock protein); upp (Uracil phosphoribosyltransferase); nuoN (NADH-quinone oxidoreductase subunit N); OFE42950.1 (NADH-quinone oxidoreductase subunit M); OFE42951.1 (NADH-quinone oxidoreductase subunit L); nuoK (NADH-quinone oxidoreductase subunit K); OFE42953.1 (NADH dehydrogenase); nuoI (NADH-quinone oxidoreductase subunit I); nuoH (NADH-quinone oxidoreductase subunit H); OFE42956.1 (NADH-quinone oxidoreductase subunit G); OFE42957.1 (NADH oxidoreductase (quinone) subunit F); OFE42958.1 (NADH-quinone oxidoreductase subunit E); nuoC (NADH-quinone oxidoreductase subunit C/D); nuoB (NADH dehydrogenase); nuoA (NADH-quinone oxidoreductase subunit A); OFE42881.1 (Alpha/beta hydrolase); BJN41_12970 (Transposase)
Oxidative phosphorylation, and AAA domain: OFE44574.1 (Ubiquinol oxidase subunit II); OFE44575.1 (Cytochrome o ubiquinol oxidase subunit I); OFE44576.1 (Cytochrome o ubiquinol oxidase subunit III); OFE44577.1 (Cytochrome o ubiquinol oxidase subunit IV); cyoE (Protoheme IX farnesyltransferase); OFE44691.1 (Peptidase M16); OFE44692.1 (Phenazine biosynthesis protein PhzF); OFE44727.1 ((4Fe-4S)-binding protein); OFE44873.1 (ATP-binding protein); ftsH (Cell division protein FtsH); OFE43922.1 (Ferredoxin); OFE43303.1 (Peptidase M16); OFE43304.1 (Peptidase M16); OFE43343.1 (Nucleoside-diphosphate sugar epimerase); OFE43442.1 (Monovalent cation/H+ antiporter subunit A); OFE44420.1 (Hypothetical protein); OFE42947.1 (Cold-shock protein); upp (Uracil phosphoribosyltransferase); nuoN (NADH-quinone oxidoreductase subunit N); OFE42950.1 (NADH-quinone oxidoreductase subunit M); OFE42951.1 (NADH-quinone oxidoreductase subunit L); nuoK (NADH-quinone oxidoreductase subunit K); OFE42953.1 (NADH dehydrogenase); nuoI (NADH-quinone oxidoreductase subunit I); nuoH (NADH-quinone oxidoreductase subunit H); OFE42956.1 (NADH-quinone oxidoreductase subunit G); OFE42957.1 (NADH oxidoreductase (quinone) subunit F); OFE42958.1 (NADH-quinone oxidoreductase subunit E); nuoC (NADH-quinone oxidoreductase subunit C/D); nuoB (NADH dehydrogenase); nuoA (NADH-quinone oxidoreductase subunit A); OFE42881.1 (Alpha/beta hydrolase); BJN41_12970 (Transposase)
Mixed, incl. Oxidoreduction-driven active transmembrane transporter activity, and 4Fe-4S binding domain: OFE44574.1 (Ubiquinol oxidase subunit II); OFE44575.1 (Cytochrome o ubiquinol oxidase subunit I); OFE44576.1 (Cytochrome o ubiquinol oxidase subunit III); OFE44577.1 (Cytochrome o ubiquinol oxidase subunit IV); cyoE (Protoheme IX farnesyltransferase); OFE44727.1 ((4Fe-4S)-binding protein); OFE44873.1 (ATP-binding protein); OFE43922.1 (Ferredoxin); OFE43343.1 (Nucleoside-diphosphate sugar epimerase); OFE43442.1 (Monovalent cation/H+ antiporter subunit A); OFE42947.1 (Cold-shock protein); upp (Uracil phosphoribosyltransferase); nuoN (NADH-quinone oxidoreductase subunit N); OFE42950.1 (NADH-quinone oxidoreductase subunit M); OFE42951.1 (NADH-quinone oxidoreductase subunit L); nuoK (NADH-quinone oxidoreductase subunit K); OFE42953.1 (NADH dehydrogenase); nuoI (NADH-quinone oxidoreductase subunit I); nuoH (NADH-quinone oxidoreductase subunit H); OFE42956.1 (NADH-quinone oxidoreductase subunit G); OFE42957.1 (NADH oxidoreductase (quinone) subunit F); OFE42958.1 (NADH-quinone oxidoreductase subunit E); nuoC (NADH-quinone oxidoreductase subunit C/D); nuoB (NADH dehydrogenase); nuoA (NADH-quinone oxidoreductase subunit A); OFE42881.1 (Alpha/beta hydrolase); BJN41_12970 (Transposase)
Mixed, incl. Oxidoreductase activity, acting on NAD(P)H, quinone or similar compound as acceptor, and NADH-Ubiquinone oxidoreductase (complex I), chain 5 N-terminal: OFE44727.1 ((4Fe-4S)-binding protein); OFE44873.1 (ATP-binding protein); OFE43922.1 (Ferredoxin); OFE43343.1 (Nucleoside-diphosphate sugar epimerase); OFE43442.1 (Monovalent cation/H+ antiporter subunit A); OFE42947.1 (Cold-shock protein); upp (Uracil phosphoribosyltransferase); nuoN (NADH-quinone oxidoreductase subunit N); OFE42950.1 (NADH-quinone oxidoreductase subunit M); OFE42951.1 (NADH-quinone oxidoreductase subunit L); nuoK (NADH-quinone oxidoreductase subunit K); OFE42953.1 (NADH dehydrogenase); nuoI (NADH-quinone oxidoreductase subunit I); nuoH (NADH-quinone oxidoreductase subunit H); OFE42956.1 (NADH-quinone oxidoreductase subunit G); OFE42957.1 (NADH oxidoreductase (quinone) subunit F); OFE42958.1 (NADH-quinone oxidoreductase subunit E); nuoC (NADH-quinone oxidoreductase subunit C/D); nuoB (NADH dehydrogenase); nuoA (NADH-quinone oxidoreductase subunit A); OFE42881.1 (Alpha/beta hydrolase); BJN41_12970 (Transposase)
Quinone, and Proton-conducting membrane transporter: OFE44727.1 ((4Fe-4S)-binding protein); OFE43922.1 (Ferredoxin); OFE43343.1 (Nucleoside-diphosphate sugar epimerase); OFE43442.1 (Monovalent cation/H+ antiporter subunit A); nuoN (NADH-quinone oxidoreductase subunit N); OFE42950.1 (NADH-quinone oxidoreductase subunit M); OFE42951.1 (NADH-quinone oxidoreductase subunit L); nuoK (NADH-quinone oxidoreductase subunit K); OFE42953.1 (NADH dehydrogenase); nuoI (NADH-quinone oxidoreductase subunit I); nuoH (NADH-quinone oxidoreductase subunit H); OFE42956.1 (NADH-quinone oxidoreductase subunit G); OFE42957.1 (NADH oxidoreductase (quinone) subunit F); OFE42958.1 (NADH-quinone oxidoreductase subunit E); nuoC (NADH-quinone oxidoreductase subunit C/D); nuoB (NADH dehydrogenase); nuoA (NADH-quinone oxidoreductase subunit A)
Quinone: nuoN (NADH-quinone oxidoreductase subunit N); OFE42950.1 (NADH-quinone oxidoreductase subunit M); nuoK (NADH-quinone oxidoreductase subunit K); OFE42953.1 (NADH dehydrogenase); nuoH (NADH-quinone oxidoreductase subunit H); OFE42956.1 (NADH-quinone oxidoreductase subunit G); OFE42957.1 (NADH oxidoreductase (quinone) subunit F); OFE42958.1 (NADH-quinone oxidoreductase subunit E); nuoB (NADH dehydrogenase); nuoA (NADH-quinone oxidoreductase subunit A)
Large ribosomal subunit, and Large ribosomal subunit rRNA binding: rplN (50S ribosomal protein L14); rplS (50S ribosomal protein L19); rplL (50S ribosomal protein L7/L12); rplA (50S ribosomal protein L1); rplK (50S ribosomal protein L11)
Oxidoreductase activity, acting on a heme group of donors: OFE44574.1 (Ubiquinol oxidase subunit II); OFE44575.1 (Cytochrome o ubiquinol oxidase subunit I); OFE44576.1 (Cytochrome o ubiquinol oxidase subunit III); OFE44577.1 (Cytochrome o ubiquinol oxidase subunit IV); cyoE (Protoheme IX farnesyltransferase)
